Organism: Flavobacterium croceum DSM 17960. Proteins placed by automatic annotation (unreviewed entries).

Sub-pathway: FMN from riboflavin (ATP route)
Step 1 of 1: riboflavin kinase (EC 2.7.1.26); FAD synthase (EC 2.7.7.2). Genes: Q361_10781 (A0A2S4N890)
  riboflavin + ATP = FMN + ADP + H(+) [RHEA:14357]
  FMN + ATP + H(+) = FAD + diphosphate [RHEA:17237]

Pathway: FMN biosynthesis (cofactor biosynthesis) in Flavobacterium croceum DSM 17960.
